FMN biosynthesis in Cupriavidus phytorum

Class: Cofactor biosynthesis. Proteins placed by automatic annotation (unreviewed entries).

Sub-pathway: FMN from riboflavin (ATP route)
Step 1 of 1: riboflavin kinase (EC 2.7.1.26); FAD synthase (EC 2.7.7.2). Genes: C7416_104248 (A0A2W7PRH9)
  riboflavin + ATP = FMN + ADP + H(+) [RHEA:14357]
  FMN + ATP + H(+) = FAD + diphosphate [RHEA:17237]
